Starch biosynthesis in Gossypium davidsonii

Class: Glycan biosynthesis. Proteins placed by automatic annotation (unreviewed entries).

Member: glucose-1-phosphate adenylyltransferase (EC 2.7.7.27). Genes: Godav_018158 (A0A7J8QVJ9), Godav_014537 (A0A7J8RLJ3), Godav_008989 (A0A7J8SBS1), Godav_005349 (A0A7J8T6Q9), Godav_025097 (A0A7J8TER9)
  alpha-D-glucose 1-phosphate + ATP + H(+) = ADP-alpha-D-glucose + diphosphate [RHEA:12120]
Member: starch synthase (EC 2.4.1.21). Genes: Godav_008849 (A0A7J8SB92), Godav_004990 (A0A7J8SN22), Godav_022498 (A0A7J8SNL2), Godav_029159 (A0A7J8TIT5)
  [(1->4)-alpha-D-glucosyl](n) + ADP-alpha-D-glucose = [(1->4)-alpha-D-glucosyl](n+1) + ADP + H(+) [RHEA:18189]
Other members. Genes: Godav_011632 (A0A7J8RB78), Godav_013540 (A0A7J8RGQ3), Godav_016159 (A0A7J8RQN0), Godav_007342 (A0A7J8S778)
